One subsystem of EMBL GEMs Roseovarius lutimaris DSM 28463, a genome-scale metabolic model of Roseovarius lutimaris DSM 28463: 7 reactions and 4 genes.
The model file names no subsystems; reactions are grouped by the subsystem or pathway that their identifiers have in BiGG, VMH, KEGG or MetaCyc, so a group may be only a fragment of its pathway.

reaction | equation | compartment | EC | gene rule | PMID
Aldehyde dehydrogenase  propanal  NAD | H2O + NAD+ + Propanal => 2 H+ + NADH + Propionate (n-C3:0) | cytosol | - | WP_092842282.1 | -
Aldehyde dehydrogenase  aminoacetaldehyde  NAD | H2O + NAD+ + Aminoacetaldehyde => Glycine + H+ + NADH | cytosol | - | WP_092842282.1 | -
Aldehyde dehydrogenase  hexanal  NAD | H2O + NAD+ + Hexanal => 2 H+ + Hexanoate (n-C6:0) + NADH | cytosol | 1.2.1.3, 1.2.1.36, 1.2.1.48 | WP_092842282.1 | -
FORAMD | H2O + Formamide => Formate + Ammonium | cytosol | 3.5.1.49 | WP_092836088.1 or WP_092840849.1 | -
Glyoxalate carboligase | 2 Glyoxylate + H+ => CO2 + 2 Hydroxy 3 oxopropanoate | cytosol | 4.1.1.47 | - | -
2 hydroxy 3 oxopropionate reductase  NAD | (R)-Glycerate + NAD+ <=> H+ + NADH + 2 Hydroxy 3 oxopropanoate | cytosol | 1.1.1, 1.1.1.60 | WP_092833100.1 | -
Inositol catabolic reactions  lumped | ATP + 2-Inosose => ADP + Dihydroxyacetone phosphate + 2 H+ + Malonate semialdehyde | cytosol | - | - | -

Genes: WP_092842282.1, WP_092836088.1, WP_092840849.1, WP_092833100.1

Subsystem: Carbohydrates and related molecules